One subsystem of EMBL GEMs Hymenobacter gelipurpurascens DSM 11116, a genome-scale metabolic model of Hymenobacter gelipurpurascens DSM 11116: 7 reactions and 5 genes.
The model file names no subsystems; reactions are grouped by the subsystem or pathway that their identifiers have in BiGG, VMH, KEGG or MetaCyc, so a group may be only a fragment of its pathway.

reaction | equation | compartment | EC | gene rule | PMID
Acetate kinase | Acetate + ATP <=> Acetyl phosphate + ADP | cytosol | 2.7.2.15 | WP_088842564.1 | -
Phosphotransacetylase | Acetyl-CoA + Phosphate <=> Acetyl phosphate + Coenzyme A | cytosol | 2.3.1.8 | WP_088842565.1 | -
Acetyl-CoA synthetase | Acetate + ATP + Coenzyme A => Acetyl-CoA + AMP + Diphosphate | cytosol | 6.2.1.1 | WP_088842272.1 | -
Aldose reductase (acetol) | Acetol + H+ + Nicotinamide adenine dinucleotide phosphate - reduced => (S)-Propane-1,2-diol + Nicotinamide adenine dinucleotide phosphate | cytosol | - | - | -
(S)-Malate:(acceptor) oxidoreductase | Flavin adenine dinucleotide oxidized + L-Malate => Flavin adenine dinucleotide reduced + Oxaloacetate | cytosol | 1.1.5.4 | WP_088842748.1 | -
Lactate racemase | L-Lactate <=> D-Lactate | cytosol | 5.1.2.1 | - | -
D-lactate dehydrogenase | D-Lactate + Nicotinamide adenine dinucleotide <=> H+ + Nicotinamide adenine dinucleotide - reduced + Pyruvate | cytosol | 1.1.1.28 | WP_088843712.1 | -

Subsystem: Pyruvate metabolism